Organism: Olea europaea
Source: MapMan bin assignment (PLAZA 5.0)

Genes assigned to this bin (2):
- Oeu050029.1
- Oeu050026.1

MapMan bin: Protein biosynthesis > mRNA quality control > NGD No-Go Decay > Ribosome-associated Quality Control (RQC) complex > E3 ubiquitin ligase component LTN1
Identifier: 17.3.3.2.1
Parent bin: Protein biosynthesis > mRNA quality control > NGD No-Go Decay > Ribosome-associated Quality Control (RQC) complex
